LPS lipid A biosynthesis in Aureitalea marina

Class: Bacterial outer membrane biogenesis. Proteins placed by automatic annotation (unreviewed entries).

Member: UDP-3-O-(3-hydroxymyristoyl)glucosamine N-acyltransferase (EC 2.3.1.191). Genes: lpxD (BST85_05715, A0A2S7KP93)
  a UDP-3-O-[(3R)-3-hydroxyacyl]-alpha-D-glucosamine + a (3R)-hydroxyacyl-[ACP] = a UDP-2-N,3-O-bis[(3R)-3-hydroxyacyl]-alpha-D-glucosamine + holo-[ACP] + H(+) [RHEA:53836]
